Organism: Camelina sativa

Inferred computationally, by protein orthology, from the curated rice pathway; names of forms and residue numbers follow that pathway's proteins.

Steps, following the curated links (steps without a link are placed after those that make their inputs):

(1) Fructose 1,6-bisphosphate <=> dihydroxyacetone phosphate + glyceraldehyde 3-phosphate [cytosol]
Equation: F1,6PP => DHAP + GA3P
Location: cytosol
Enzyme or catalyst: fructose-bisphosphate aldolase, fructose-bisphosphate aldolase activity (EC 4.1.2.13)
Where:
  F1,6PP = beta-D-fructofuranose 1,6-bisphosphate(4-)
  DHAP = glycerone phosphate(2-)
  GA3P = D-glyceraldehyde 3-phosphate(2-)
  fructose-bisphosphate aldolase = any of Homologues of fructose-bisphospate aldolase (LOC_OS01G67860.1)
  Homologues of fructose-bisphospate aldolase (LOC_OS01G67860.1) = any of LOC104791552, LOC104785880, LOC104737820, Csa04g049960, Csa08g060810, LOC104792423, Csa20g003790, LOC104711852
Leads to: step 2
Leads on, in another pathway, to: Fructose-bisphosphatase; D-glyceraldehyde 3-phosphate <=> dihydroxyacetone phosphate

(2) D-glyceraldehyde 3-phosphate + NAD+ + orthophosphate <=> 1,3-bisphospho-D-glycerate + NADH + H+ [cytosol]
Equation: GA3P + NAD+ + Pi => 1,3BPG + NADH + H+
Location: cytosol
Enzyme or catalyst: Homologues of glyceraldehyde-3-phosphate dehydrogenase (LOC_OS08G03290.1), glyceraldehyde-3-phosphate dehydrogenase (NAD+) (phosphorylating) activity (EC 1.2.1.12)
Where:
  1,3BPG = 3-phosphonato-D-glyceroyl phosphate(4-)
  Homologues of glyceraldehyde-3-phosphate dehydrogenase (LOC_OS08G03290.1) = any of Csa15g004980, LOC104739996, Csa19g006320, GAPC2, Csa01g004900, LOC104755625
Leads to: step 3
Leads on, in another pathway, to: 1,3-bisphospho-D-glycerate + ADP <=> 3-phosphoglycerate + ATP; Fructose 1,6-bisphosphate <=> dihydroxyacetone phosphate + glyceraldehyde 3-phosphate

(3) 1,3-bisphospho-D-glycerate + ADP <=> 3-phosphoglycerate + ATP [cytosol]
Equation: 1,3BPG + ADP => 3PG + ATP
Location: cytosol
Enzyme or catalyst: phosphoglycerate kinase, phosphoglycerate kinase activity (EC 2.7.2.3)
Where:
  3PG = 3-phosphonato-D-glycerate(3-)
  phosphoglycerate kinase = any of Homologues of phosphoglycerate kinase (LOC_OS02G07260.1)
  Homologues of phosphoglycerate kinase (LOC_OS02G07260.1) = any of LOC104714251, LOC104752392
Leads on, in another pathway, to: Glyceraldehyde-3-phosphate dehydrogenase (NAD(P)) (phosphorylating)

(4) alpha-D-glucose 6-phosphate <=> fructose-6-phosphate [cytosol]
Equation: G6P => Fru(6)P
Location: cytosol
Enzyme or catalyst: glucose 6-phosphate isomerases, glucose-6-phosphate isomerase activity (EC 5.3.1.9)
Where:
  G6P = alpha-D-glucose 6-phosphate(2-)
  Fru(6)P = beta-D-fructofuranose 6-phosphate(2-)
  glucose 6-phosphate isomerases = any of Homologues of glucose-6-phosphate isomerase A, Homologues of glucose-6-phosphate isomerase
  Homologues of glucose-6-phosphate isomerase A = any of Csa11g072300, Csa18g011230, LOC104771403
  Homologues of glucose-6-phosphate isomerase = any of LOC104730990, LOC104717813, LOC104722523
Follows, from another pathway: Phosphoglucomutase

Members (22): Csa01g004900, Csa04g049960, Csa08g060810, Csa11g072300, Csa15g004980, Csa18g011230, Csa19g006320, Csa20g003790, GAPC2, LOC104711852, LOC104714251, LOC104717813, LOC104722523, LOC104730990, LOC104737820, LOC104739996, LOC104752392, LOC104755625, LOC104771403, LOC104785880, LOC104791552, LOC104792423

These steps make up the pathway: Cytosolic glycolysis
Plant Reactome R-CST-1119570; GO: glycolytic process (GO:0006096)

Parent pathway: Carbohydrate metabolism